Organism: Oryza glaberrima
Source: OglaberrimaCyc enzyme list, placed on PMN pathways by enzyme name (computationally predicted pathway/genome database)

Reaction steps:
1. acrolein + NADPH + H+ <=> allyl alcohol + NADP+ (EC 1.1.1.54)
   no enzyme is linked to this step in the database
2. acrolein + NADPH + H+ => 1-propanal + NADP+ (EC 1.3.1)
   no enzyme is linked to this step in the database
3. H+ + methylglyoxal + NADPH => hydroxyacetone + NADP+ (EC 1.1.1.21)
   enzyme: methylglyoxal reductase, encoded by ORGLA10G0107000, ORGLA03G0311700, ORGLA07G0211800, ORGLA07G0150700, ORGLA07G0037900, ORGLA07G0038000, ORGLA06G0050500, ORGLA05G0025900
4. (Z)-3-hexanal + NADPH + H+ => (Z)-hex-3-en-ol + NADP+ (EC 1.1.1)
   enzyme: cis-3-hexenal reducatase, encoded by ORGLA10G0107000, ORGLA03G0311700, ORGLA07G0150700, ORGLA07G0037900, ORGLA07G0038000, ORGLA06G0050500, ORGLA05G0025900
5. (E)-2-hexenal + NADPH + H+ => (E)-2-hexenol + NADP+ (EC 1.1.1.2)
   enzyme: trans-2-hexenal reductase, encoded by ORGLA10G0107000, ORGLA03G0311700, ORGLA07G0211800, ORGLA07G0150700, ORGLA07G0037900, ORGLA07G0038000, ORGLA06G0050500, ORGLA05G0025900
6. (E)-2-pentenal + NADPH + H+ => (E)-2-pentenol + NADP+ (EC 1.1.1)
   enzyme: trans-2-pentenal reductase, encoded by ORGLA10G0107000, ORGLA03G0311700, ORGLA07G0211800, ORGLA07G0150700, ORGLA07G0037900, ORGLA07G0038000, ORGLA06G0050500, ORGLA05G0025900
7. trans-4-hexen-3-one + NADPH + H+ => hexan-3-one + NADP+ (EC 1.3.1)
   no enzyme is linked to this step in the database
8. pent-1-en-3-one + NADPH + H+ => 1-pentan-3-one + NADP+ (EC 1.3.1)
   no enzyme is linked to this step in the database
9. but-1-en-3-one + NADPH + H+ => butan-2-one + NADP+ (EC 1.3.1)
   no enzyme is linked to this step in the database
10. (Z)-but-2-enal + NADPH + H+ => 1-butanal + NADP+ (EC 1.3.1)
   no enzyme is linked to this step in the database

Genes (8): ORGLA10G0107000, ORGLA03G0311700, ORGLA07G0211800, ORGLA07G0150700, ORGLA07G0037900, ORGLA07G0038000, ORGLA06G0050500, ORGLA05G0025900

This is the pathway detoxification of reactive carbonyls in chloroplasts

Identifier: PWY-6786
Synonyms: detoxification of small reactive electrophile species in chloroplasts
Pathway class: Metabolic Clusters; Detoxification
Linked pathways: (Z)-3-hexanal -> lipid peroxidation; (E)-2-pentenal -> lipid peroxidation; pent-1-en-3-one -> lipid peroxidation; (E)-2-hexenal -> lipd peroxidation; trans-4-hexen-3-one -> lipid peroxidation; but-1-en-3-one -> lipid peroxidation; (Z)-but-2-enal -> lipid peroxidation; acrolein -> lipid peroxidation
Evidence in the reference record: author statement, experimental
References: PMID 21169366, 19616008

Summary (from the reference record of this pathway):
General Background Oxidative stress in plants often occurs in response to biotic and abiotic stresses. The reactive oxygen species that form under oxidative stress can damage numerous biomolecules, including proteins and lipids. The chloroplast, an organelle often subject to oxidative stress, contains a high proportion of linolenic and linoleic acids in its membrane. When these prevalent fatty acids undergo lipid peroxidation, a variety of short-chain carbonyls may be formed. A subset of these, α,β-unsaturated carbonyls, such as acrolein are known to cause damage to cells and tissues. In chloroplasts, this damage can threaten to disrupt to vital process of photosynthesis [PMID 18538576, 19578873, 12694595]. Therefore, several mechnisms for detoxifying these reactive carbonyl compounds are present in chloroplasts [PMID 21169366]. Glutathione-S-transferase (GST)-based modification of toxic compounds is one robust system that is supported by high levels of glutathione in the chloroplast. But, there is evidence that compounds such as acrolein reduce the rate of photosynthesis when glutathione needed for detoxification in not available to allow the function of several Calvin cycle enzymes [PMID 19578873]. The NADPH-dependent set of reactions depicted in this metabolic cluster provide another means for reducing the toxicity of reactive eletrophilic carbonyl compounds in the chloroplast [PMID 21169366, 19616008]. Similar pathways for detoxification are likely to exist in the mitochondria and cytosol, but, they will be carried out by a set of related enzymes present in those compartments [PMID 21169366]. About This Pathway Two different type of enzymatic activities that can be used to minimize the threat posed by reactive carbonyl compounds are shown in this metabolic cluster. AOR acts to reduce the the unsaturated bond on α,β-unsaturated carbonyls, leading to the production of saturated ketones and aldehydes. Although the action of this enzyme is important, it cannot detoxify the whole assortment of reactive carbonyl compounds on its own. First, it does not show strong activity against α,β-unsaturated carbonyls that have more than 5 carbons. Second, the saturated aldehydes produced by AOR can also be dangerous to the plant. Therefore, additional enzymes with over-lapping substrate specificities, namely, a chloroplastic aldo-keto reductase and chloroplastic aldehyde reductase contribute to the protection of this organelle by reducing the carbonyl groups on toxic compounds to yield the corresponding alcohols [PMID 21169366, 19616008].
